# Starch and sucrose metabolism - Saccharophagus degradans
KEGG pathway sde00500
Organism: Saccharophagus degradans (Prokaryotes > Bacteria > other Gammaproteobacteria > Saccharophagus)
Genes are placed on KEGG's reference pathway by orthology. The organism may not use every step.
Class: Metabolism > Carbohydrate metabolism

## Glycogen biosynthesis, glucose-1P => glycogen/starch (module M00854, complete in this genome)
(1) D-Glucose 1-phosphate => UDP-glucose. UTP + D-Glucose 1-phosphate <=> Diphosphate + UDP-glucose (R00289, EC 2.7.7.9). Catalysed by UTP--glucose-1-phosphate uridylyltransferase: Sde_1000.
(2) UDP-glucose => Amylose. Reaction R00292. No gene is listed for this step.
(3) From the substrate of step 1: D-Glucose 1-phosphate => ADP-glucose. ATP + D-Glucose 1-phosphate <=> Diphosphate + ADP-glucose (R00948, EC 2.7.7.27). Catalysed by glucose-1-phosphate adenylyltransferase: Sde_0990.
(4) ADP-glucose => Amylose. ADP-glucose + Amylose <=> ADP + Amylose (R02421, EC 2.4.1.21). Catalysed by starch synthase: Sde_0991.
(5) Amylose <=> Starch (R02110, EC 2.4.1.18). Catalysed by 1,4-alpha-glucan branching enzyme: Sde_0987.

## Glycogen degradation, glycogen => glucose-6P (module M00855, complete in this genome)
(1) Starch => D-Glucose 1-phosphate. Starch + Orthophosphate <=> Amylose + D-Glucose 1-phosphate (R02111, EC 2.4.1.1). Catalysed by glycogen phosphorylase: Sde_0989; 4-alpha-glucanotransferase: Sde_0986; pullulanase: pul13A (Sde_0560).
(2) D-Glucose 1-phosphate <=> D-Glucose 6-phosphate (R08639, EC 5.4.2.2). Catalysed by phosphoglucomutase: Sde_1254; phosphomannomutase / phosphoglucomutase: Sde_3676.

## Further reactions
* Starch => Maltodextrin. Starch + n H2O <=> (n+1) Maltodextrin (R11261, EC 3.2.1.68). Catalysed by isoamylase: Sde_0988.
* D-Glucose => D-Glucose 6-phosphate. ATP + D-Glucose <=> ADP + D-Glucose 6-phosphate (R00299, EC 2.7.1.2). Catalysed by glucokinase: Sde_1018.
* D-Glucose 6-phosphate <=> D-Fructose 6-phosphate (R00771, EC 5.3.1.9). Catalysed by glucose-6-phosphate isomerase: Sde_1006.
* Cellulose => Cellobiose. Cellulose + H2O <=> Cellulose + Cellobiose (R02886, EC 3.2.1.91). Catalysed by cellulose 1,4-beta-cellobiosidase: cel6A (Sde_2272).
* Cellobiose => D-Glucose. Cellobiose + H2O <=> 2 D-Glucose (R00306, EC 3.2.1.21). Catalysed by beta-glucosidase: xyl3A (Sde_1487), ced3A (Sde_2497), ced3B (Sde_0245), bgl3C (Sde_2674), gly3D (Sde_0475); beta-glucosidase: bgl1B (Sde_1394), bgl1A (Sde_3603).
* Cellobiose => D-Glucose 1-phosphate + D-Glucose. Cellobiose + Orthophosphate <=> D-Glucose 1-phosphate + D-Glucose (R00952, EC 2.4.1.20). Catalysed by cellobiose phosphorylase: cep94A (Sde_1318).
* Cellulose => Cellodextrin. Cellulose + H2O <=> Cellulose + Cellodextrin (R11307, EC 3.2.1.4). Catalysed by endoglucanase: cel5H (Sde_3237), cel5G (Sde_3239), cel9A (Sde_0636), cel5B (Sde_2490), cel5D (Sde_2636), cel5J (Sde_2494), cel5A (Sde_3003), cel9B (Sde_0649), cel5I (Sde_3420), cel5F (Sde_1572), gly5L (Sde_2996), gly5M (Sde_3023), gly9C (Sde_0558), cel5E (Sde_2929), cel5C (Sde_0325), gly5K (Sde_2993).
* Cellodextrin => Cellobiose + D-Glucose. Cellodextrin + (n-2) H2O <=> (n-2) D-Glucose + Cellobiose (R02887, EC 3.2.1.21). Catalysed by beta-glucosidase: xyl3A, ced3A, ced3B, bgl3C, gly3D; beta-glucosidase: bgl1B, bgl1A.
* Cellodextrin <=> Cellobiose (R11308, EC 3.2.1.4, 3.2.1.91). Catalysed by endoglucanase: cel5H, cel5G, cel9A, cel5B, cel5D, cel5J, cel5A, cel9B, cel5I, cel5F, gly5L, gly5M, gly9C, cel5E, cel5C, gly5K; cellulose 1,4-beta-cellobiosidase: cel6A.
* Starch => D-Glucose. Starch + H2O <=> D-Glucose + Starch (R01790, EC 3.2.1.3). Catalysed by glucoamylase: Sde_0600.
* Starch <=> Dextrin + Maltose (R02112, EC 3.2.1.1). Catalysed by alpha-amylase: Sde_0573, Sde_0563, Sde_2938, Sde_0589.
* Maltose => D-Glucose. Maltose + H2O <=> 2 D-Glucose (R00028, EC 3.2.1.20). Catalysed by alpha-glucosidase: gly97B (Sde_2360), gly97A (Sde_0590), Sde_0601, gly97C (Sde_2499).
* Maltose => D-Glucose + Amylose. Amylose + n D-Glucose <=> n Maltose (R05196, EC 2.4.1.25). Catalysed by 4-alpha-glucanotransferase: Sde_0986.
* Dextrin => D-Glucose. Dextrin + H2O <=> D-Glucose + Dextrin (R01791, EC 3.2.1.3). Catalysed by glucoamylase: Sde_0600.
* Maltodextrin => Maltose. Maltodextrin + H2O <=> Maltose (R11262, EC 3.2.1.1). Catalysed by alpha-amylase: Sde_0573, Sde_0563, Sde_2938, Sde_0589.
* Sucrose => D-Glucose + D-Fructose. Sucrose + H2O <=> D-Fructose + D-Glucose (R00801, EC 3.2.1.20). Catalysed by alpha-glucosidase: gly97B, gly97A, Sde_0601, gly97C.
* D-Fructose => D-Fructose 6-phosphate. ATP + D-Fructose <=> ADP + D-Fructose 6-phosphate (R00760, EC 2.7.1.4). Catalysed by fructokinase: Sde_2639, Sde_3962.
* Sucrose <=> D-Fructose + D-Glucose 1-phosphate. Sucrose + Orthophosphate <=> D-Fructose + D-Glucose 1-phosphate (R00803, EC 2.4.1.7). Catalysed by sucrose phosphorylase: Sde_3210.
* beta-D-Glucoside => D-Glucose. beta-D-Glucoside + H2O <=> D-Glucose + ROH (R03527, EC 3.2.1.21). Catalysed by beta-glucosidase: xyl3A, ced3A, ced3B, bgl3C, gly3D; beta-glucosidase: bgl1B, bgl1A.

## Modules complete in this genome
* Glycogen degradation, glycogen => glucose-6P (M00855)
* Glycogen biosynthesis, glucose-1P => glycogen/starch (M00854)
